Organism: Paenibacillus oralis. Proteins placed by automatic annotation (unreviewed entries).

Other members. Genes: EHV15_29385 (A0A3P3U896)

Pathway: acetoin degradation (ketone degradation) in Paenibacillus oralis.
